L-threonine degradation via oxydo-reductase pathway in Hymenobacter setariae

Class: Amino-acid degradation. Proteins placed by automatic annotation (unreviewed entries).

Sub-pathway: glycine from L-threonine
Step 2 of 2: glycine C-acetyltransferase (EC 2.3.1.29). Genes: kbl (FNT36_11695, A0A558BUH9)
  glycine + acetyl-CoA = (2S)-2-amino-3-oxobutanoate + CoA [RHEA:20736]
